Pathway: Folate biosynthesis - Bradyrhizobium xenonodulans
KEGG pathway bxn00790
Organism: Bradyrhizobium xenonodulans (Prokaryotes > Bacteria > Alphaproteobacteria > Bradyrhizobium)
Derived from the reference map by orthology, which does not show that the pathway is active here.
Only part of this genome's gene assignments is listed here.
Class: Metabolism > Metabolism of cofactors and vitamins

PreQ1 biosynthesis, GTP => 7-Aminomethyl-7-deazaguanine (module M00988, complete in this genome):
1) GTP => Formamidopyrimidine nucleoside triphosphate. GTP + H2O <=> Formamidopyrimidine nucleoside triphosphate (R00428, EC 3.5.4.16). Catalysed by GTP cyclohydrolase IA: folE (I3J27_11230), folE (I3J27_23610), I3J27_33055.
2) Formamidopyrimidine nucleoside triphosphate => 2,5-Diaminopyrimidine nucleoside triphosphate. Formamidopyrimidine nucleoside triphosphate + H2O <=> 2,5-Diaminopyrimidine nucleoside triphosphate + Formate (R05046, EC 3.5.4.16). Catalysed by GTP cyclohydrolase IA: folE, I3J27_33055.
3) 2,5-Diaminopyrimidine nucleoside triphosphate <=> 2,5-Diamino-6-(5'-triphosphoryl-3',4'-trihydroxy-2'-oxopentyl)-amino-4-oxopyrimidine (R05048, EC 3.5.4.16). Catalysed by GTP cyclohydrolase IA: folE, I3J27_33055.
4) 2,5-Diamino-6-(5'-triphosphoryl-3',4'-trihydroxy-2'-oxopentyl)-amino-4-oxopyrimidine => 7,8-Dihydroneopterin 3'-triphosphate. 7,8-Dihydroneopterin 3'-triphosphate + H2O <=> 2,5-Diamino-6-(5'-triphosphoryl-3',4'-trihydroxy-2'-oxopentyl)-amino-4-oxopyrimidine (R04639, EC 3.5.4.16). Catalysed by GTP cyclohydrolase IA: folE, I3J27_33055.
5) 7,8-Dihydroneopterin 3'-triphosphate => 6-Carboxy-5,6,7,8-tetrahydropterin. Reaction R09959.
6) 6-Carboxy-5,6,7,8-tetrahydropterin => 7-Carboxy-7-carbaguanine. 6-Carboxy-5,6,7,8-tetrahydropterin <=> 7-Carboxy-7-carbaguanine + Ammonia (R10002, EC 4.3.99.3). Catalysed by 7-carboxy-7-deazaguanine synthase: queE (I3J27_08620), queE (I3J27_33045), queE (I3J27_33945).
7) 7-Carboxy-7-carbaguanine => 7-Cyano-7-carbaguanine. 2 ATP + Ammonia + 7-Carboxy-7-carbaguanine <=> 2 AMP + 2 Diphosphate + 7-Cyano-7-carbaguanine (R09978, EC 6.3.4.20). Catalysed by 7-cyano-7-deazaguanine synthase: queC (I3J27_18920), queC (I3J27_33955).
8) 7-Cyano-7-carbaguanine => 7-Aminomethyl-7-carbaguanine. 7-Aminomethyl-7-carbaguanine + 2 NADP+ <=> 7-Cyano-7-carbaguanine + 2 NADPH + 2 H+ (R07605, EC 1.7.1.13). Catalysed by 7-cyano-7-deazaguanine reductase: queF (I3J27_20330).

Tetrahydrofolate biosynthesis, GTP => THF (module M00126, partly present):
1) GTP => Formamidopyrimidine nucleoside triphosphate. Reaction R00428 (folE, I3J27_33055), as in step 1 of module M00988.
2) Formamidopyrimidine nucleoside triphosphate => 2,5-Diaminopyrimidine nucleoside triphosphate. Reaction R05046 (folE, I3J27_33055), as in step 2 of module M00988.
3) 2,5-Diaminopyrimidine nucleoside triphosphate => 2,5-Diamino-6-(5'-triphosphoryl-3',4'-trihydroxy-2'-oxopentyl)-amino-4-oxopyrimidine. Reaction R05048 (folE, I3J27_33055), as in step 3 of module M00988.
4) 2,5-Diamino-6-(5'-triphosphoryl-3',4'-trihydroxy-2'-oxopentyl)-amino-4-oxopyrimidine => 7,8-Dihydroneopterin 3'-triphosphate. Reaction R04639 (folE, I3J27_33055), as in step 4 of module M00988.
5) 7,8-Dihydroneopterin 3'-triphosphate => Dihydroneopterin phosphate. Reaction R04638.
6) Dihydroneopterin phosphate => 7,8-Dihydroneopterin. Reaction R04621.
- Alternative to steps 5-6: 7,8-Dihydroneopterin 3'-triphosphate => 7,8-Dihydroneopterin. 7,8-Dihydroneopterin 3'-triphosphate + 3 H2O <=> 7,8-Dihydroneopterin + 3 Orthophosphate (R04620, EC 3.1.3.1). Catalysed by alkaline phosphatase D: I3J27_09360.
7) 7,8-Dihydroneopterin => 6-(Hydroxymethyl)-7,8-dihydropterin. 7,8-Dihydroneopterin <=> Glycolaldehyde + 6-(Hydroxymethyl)-7,8-dihydropterin (R03504, EC 4.1.2.25). Catalysed by 7,8-dihydroneopterin aldolase/epimerase/oxygenase: folB (I3J27_11655).
8) 6-(Hydroxymethyl)-7,8-dihydropterin => 6-Hydroxymethyl-7,8-dihydropterin diphosphate. ATP + 6-(Hydroxymethyl)-7,8-dihydropterin <=> AMP + 6-Hydroxymethyl-7,8-dihydropterin diphosphate (R03503, EC 2.7.6.3). Catalysed by 2-amino-4-hydroxy-6-hydroxymethyldihydropteridine diphosphokinase: folK (I3J27_11650).
9) From the product of step 7: 6-(Hydroxymethyl)-7,8-dihydropterin => Dihydropteroate. 6-(Hydroxymethyl)-7,8-dihydropterin + 4-Aminobenzoate <=> Dihydropteroate + H2O (R03066, EC 2.5.1.15). Catalysed by dihydropteroate synthase: folP (I3J27_11660).
10) From the product of step 8: 6-Hydroxymethyl-7,8-dihydropterin diphosphate => Dihydropteroate. 6-Hydroxymethyl-7,8-dihydropterin diphosphate + 4-Aminobenzoate <=> Diphosphate + Dihydropteroate (R03067, EC 2.5.1.15). Catalysed by dihydropteroate synthase: folP.
11) Dihydropteroate => Dihydrofolate. Reaction R02237.
12) Dihydrofolate <=> Tetrahydrofolate. Reaction R00936 or R00939.

Molybdenum cofactor biosynthesis, GTP => molybdenum cofactor (module M00880, partly present):
1) GTP => (8S)-3',8-Cyclo-7,8-dihydroguanosine 5'-triphosphate. GTP + S-Adenosyl-L-methionine + Reduced acceptor <=> (8S)-3',8-Cyclo-7,8-dihydroguanosine 5'-triphosphate + 5'-Deoxyadenosine + L-Methionine + Acceptor (R09394, EC 4.1.99.22). Catalysed by GTP 3',8-cyclase: moaA (I3J27_14790).
2) (8S)-3',8-Cyclo-7,8-dihydroguanosine 5'-triphosphate => Precursor Z. (8S)-3',8-Cyclo-7,8-dihydroguanosine 5'-triphosphate + H2O <=> Precursor Z + Diphosphate (R11372, EC 4.6.1.17). Catalysed by cyclic pyranopterin monophosphate synthase: moaC (I3J27_20410).
3) Precursor Z => Molybdopterin. Precursor Z + 2 Thiocarboxy-[sulfur-carrier protein] <=> Molybdopterin + 2 Sulfur-carrier protein (R09395, EC 2.8.1.12). Catalysed by molybdopterin synthase catalytic subunit: I3J27_30690.
4) Molybdopterin => Adenylated molybdopterin. ATP + Molybdopterin <=> Diphosphate + Adenylated molybdopterin (R09726, EC 2.7.7.75). Catalysed by molybdopterin adenylyltransferase: moaB (I3J27_08775).
5) Adenylated molybdopterin => Molybdoenzyme molybdenum cofactor. Reaction R09735.

Further reactions:
- GTP => 2,5-Diamino-6-(5-phospho-D-ribosylamino)pyrimidin-4(3H)-one. GTP + 4 H2O <=> Formate + 2,5-Diamino-6-(5-phospho-D-ribosylamino)pyrimidin-4(3H)-one + 2 Orthophosphate (R00425, EC 3.5.4.25). Catalysed by 3,4-dihydroxy 2-butanone 4-phosphate synthase / GTP cyclohydrolase II: ribB (I3J27_09400), ribB (I3J27_14555).
- 7,8-Dihydroneopterin => 7,8-Dihydroxanthopterin. 7,8-Dihydroneopterin + Oxygen <=> 7,8-Dihydroxanthopterin + Formate + Glycolaldehyde (R11037, EC 1.13.11.81). Catalysed by 7,8-dihydroneopterin aldolase/epimerase/oxygenase: folB.
- 7,8-Dihydroneopterin <=> 7,8-Dihydromonapterin (R11073, EC 5.1.99.8). Catalysed by 7,8-dihydroneopterin aldolase/epimerase/oxygenase: folB.
- 4a-Hydroxytetrahydrobiopterin => Dihydrobiopterin. 4a-Hydroxytetrahydrobiopterin <=> Dihydrobiopterin + H2O (R04734, EC 4.2.1.96). Catalysed by 4a-hydroxytetrahydrobiopterin dehydratase: I3J27_01540.
- Molybdoenzyme molybdenum cofactor => Guanylyl molybdenum cofactor. Molybdoenzyme molybdenum cofactor + GTP <=> Guanylyl molybdenum cofactor + Diphosphate (R11581, EC 2.7.7.77). Catalysed by molybdenum cofactor guanylyltransferase: mobA (I3J27_07375).
- Chorismate => 4-Amino-4-deoxychorismate. Chorismate + L-Glutamine <=> 4-Amino-4-deoxychorismate + L-Glutamate (R01716, EC 2.6.1.85). Catalysed by para-aminobenzoate synthetase component I: pabB (I3J27_34465).

Modules complete in this genome:
- PreQ1 biosynthesis, GTP => 7-Aminomethyl-7-deazaguanine (M00988)
